Pathway: Amino sugar and nucleotide sugar metabolism - Mycobacteroides saopaulense
KEGG pathway msao00520
Organism: Mycobacteroides saopaulense (Prokaryotes > Bacteria > Actinomycetota > Mycobacteroides)
Genes are placed on KEGG's reference pathway by orthology. The organism may not use every step.
Class: Metabolism > Glycan biosynthesis and metabolism

UDP-MurNAc biosynthesis, Fru-6P => UDP-MurNAc (module M00995, complete in this genome):
(1) D-Fructose 6-phosphate => D-Glucosamine 6-phosphate. L-Glutamine + D-Fructose 6-phosphate <=> L-Glutamate + D-Glucosamine 6-phosphate (R00768, EC 2.6.1.16). Catalysed by glutamine---fructose-6-phosphate transaminase (isomerizing): MYCSP_17270, MYCSP_01585.
(2) D-Glucosamine 6-phosphate <=> alpha-D-Glucosamine 1-phosphate. alpha-D-Glucosamine 1-phosphate <=> D-Glucosamine 6-phosphate (R02060, EC 5.4.2.10). Catalysed by phosphoglucosamine mutase: MYCSP_17305.
(3) alpha-D-Glucosamine 1-phosphate => N-Acetyl-alpha-D-glucosamine 1-phosphate. Acetyl-CoA + alpha-D-Glucosamine 1-phosphate <=> CoA + N-Acetyl-alpha-D-glucosamine 1-phosphate (R05332, EC 2.3.1.157). Catalysed by bifunctional UDP-N-acetylglucosamine pyrophosphorylase / glucosamine-1-phosphate N-acetyltransferase: glmU (MYCSP_04990).
(4) N-Acetyl-alpha-D-glucosamine 1-phosphate => UDP-N-acetyl-alpha-D-glucosamine. UTP + N-Acetyl-alpha-D-glucosamine 1-phosphate <=> Diphosphate + UDP-N-acetyl-alpha-D-glucosamine (R00416, EC 2.7.7.23). Catalysed by bifunctional UDP-N-acetylglucosamine pyrophosphorylase / glucosamine-1-phosphate N-acetyltransferase: glmU.
(5) UDP-N-acetyl-alpha-D-glucosamine => UDP-N-acetyl-3-(1-carboxyvinyl)-D-glucosamine. Phosphoenolpyruvate + UDP-N-acetyl-alpha-D-glucosamine <=> UDP-N-acetyl-3-(1-carboxyvinyl)-D-glucosamine + Orthophosphate (R00660, EC 2.5.1.7). Catalysed by UDP-N-acetylglucosamine 1-carboxyvinyltransferase: MYCSP_06450.
(6) UDP-N-acetyl-3-(1-carboxyvinyl)-D-glucosamine => UDP-N-acetylmuramate. UDP-N-acetylmuramate + NAD+ <=> UDP-N-acetyl-3-(1-carboxyvinyl)-D-glucosamine + NADH + H+ (R03191, EC 1.3.1.98). Catalysed by UDP-N-acetylmuramate dehydrogenase: murB (MYCSP_18955). Alternatively: UDP-N-acetylmuramate + NADP+ <=> UDP-N-acetyl-3-(1-carboxyvinyl)-D-glucosamine + NADPH + H+ (R03192, EC 1.3.1.98). Catalysed by UDP-N-acetylmuramate dehydrogenase: murB.

UDP-Glc biosynthesis, Glc => UDP-Glc (module M00549, complete in this genome):
(1) alpha-D-Glucose => alpha-D-Glucose 6-phosphate. Polyphosphate + alpha-D-Glucose <=> Polyphosphate + alpha-D-Glucose 6-phosphate (R02189, EC 2.7.1.63). Catalysed by polyphosphate glucokinase: MYCSP_13585.
(2) alpha-D-Glucose 6-phosphate <=> D-Glucose 1-phosphate. D-Glucose 1-phosphate <=> alpha-D-Glucose 6-phosphate (R00959, EC 5.4.2.2). Catalysed by phosphoglucomutase: MYCSP_15880.
(3) D-Glucose 1-phosphate <=> UDP-glucose. UTP + D-Glucose 1-phosphate <=> Diphosphate + UDP-glucose (R00289, EC 2.7.7.9). Catalysed by UTP--glucose-1-phosphate uridylyltransferase: MYCSP_04730.

GDP-Man biosynthesis, Fru-6P => GDP-Man (module M01000, complete in this genome):
(1) D-Fructose 6-phosphate <=> D-Mannose 6-phosphate. D-Mannose 6-phosphate <=> D-Fructose 6-phosphate (R00772, EC 5.3.1.8). Catalysed by mannose-6-phosphate isomerase: MYCSP_16565.
(2) D-Mannose 6-phosphate <=> D-Mannose 1-phosphate (R01818, EC 5.4.2.8). Catalysed by phosphomannomutase: manB (MYCSP_16575), MYCSP_16870.
(3) D-Mannose 1-phosphate <=> GDP-mannose. GTP + D-Mannose 1-phosphate <=> Diphosphate + GDP-mannose (R00885, EC 2.7.7.13). Catalysed by mannose-1-phosphate guanylyltransferase: MYCSP_16615.

UDP-Galf biosynthesis, UDP-Glc => UDP-Galf (module M01004, complete in this genome):
(1) UDP-glucose <=> UDP-alpha-D-galactose (R00291, EC 5.1.3.2). Catalysed by UDP-glucose 4-epimerase: MYCSP_02105, MYCSP_18575, MYCSP_05930.
(2) UDP-alpha-D-galactose <=> UDP-alpha-D-galactofuranose (R00505, EC 5.4.99.9). Catalysed by UDP-galactopyranose mutase: MYCSP_00770.

Further reactions:
UDP-glucose => UDP-glucuronate. UDP-glucose + H2O + 2 NAD+ <=> UDP-glucuronate + 2 NADH + 2 H+ (R00286, EC 1.1.1.22). Catalysed by UDPglucose 6-dehydrogenase: MYCSP_20210.
N-Acetyl-D-glucosamine 6-phosphate => D-Glucosamine 6-phosphate. N-Acetyl-D-glucosamine 6-phosphate + H2O <=> D-Glucosamine 6-phosphate + Acetate (R02059, EC 3.5.1.25). Catalysed by N-acetylglucosamine-6-phosphate deacetylase: MYCSP_01580.
Chitobiose => N-Acetyl-D-glucosamine. Chitobiose + H2O <=> 2 N-Acetyl-D-glucosamine (R00022, EC 3.2.1.52). Catalysed by beta-N-acetylhexosaminidase: MYCSP_20840.
alpha-D-Glucose 6-phosphate <=> beta-D-Fructose 6-phosphate (R02740, EC 5.3.1.9). Catalysed by glucose-6-phosphate isomerase: MYCSP_04545.
alpha-D-Glucose 6-phosphate <=> D-Fructose 6-phosphate (R13199, EC 5.3.1.9). Catalysed by glucose-6-phosphate isomerase: MYCSP_04545.
D-Glucose 1-phosphate <=> ADP-glucose. ATP + D-Glucose 1-phosphate <=> Diphosphate + ADP-glucose (R00948, EC 2.7.7.27). Catalysed by glucose-1-phosphate adenylyltransferase: MYCSP_05965.
D-Glucose 1-phosphate <=> CDP-glucose. CTP + D-Glucose 1-phosphate <=> Diphosphate + CDP-glucose (R00956, EC 2.7.7.33). Catalysed by glucose-1-phosphate cytidylyltransferase: MYCSP_11605.
UDP-L-arabinose <=> UDP-L-arabinofuranose (R09009, EC 5.4.99.9). Catalysed by UDP-galactopyranose mutase: MYCSP_00770.
D-Fructose => D-Fructose 6-phosphate. ATP + D-Fructose <=> ADP + D-Fructose 6-phosphate (R00760, EC 2.7.1.4). Catalysed by fructokinase: MYCSP_01565.

Modules complete in this genome:
UDP-Glc biosynthesis, Glc => UDP-Glc (M00549)
UDP-GlcNAc biosynthesis, prokaryotes, Fru-6P => UDP-GlcNAc (M00909)
UDP-MurNAc biosynthesis, Fru-6P => UDP-MurNAc (M00995)
UDP-Galf biosynthesis, UDP-Glc => UDP-Galf (M01004)
GDP-Man biosynthesis, Fru-6P => GDP-Man (M01000)
